Organism: Pseudonaja textilis. Proteins placed by automatic annotation (unreviewed entries).

Sub-pathway: pyruvate from L-alanine
Step 1 of 1: alanine transaminase (EC 2.6.1.2). Genes: GPT2 (A0A670YTP3)
  L-alanine + 2-oxoglutarate = pyruvate + L-glutamate [RHEA:19453]

Pathway: L-alanine degradation via transaminase pathway (amino-acid degradation) in Pseudonaja textilis.
